AMP biosynthesis via de novo pathway in Pandoraea communis

Class: Purine metabolism. Proteins placed by automatic annotation (unreviewed entries).

Sub-pathway: AMP from IMP
Step 1 of 2: adenylosuccinate synthase (EC 6.3.4.4). Genes: purA (PCO31111_00326, A0A5E4RQF3), purA (PCO31111_04847, A0A5E4YWJ7)
  IMP + L-aspartate + GTP = N(6)-(1,2-dicarboxyethyl)-AMP + GDP + phosphate + 2 H(+) [RHEA:15753]
Step 2 of 2: adenylosuccinate lyase (EC 4.3.2.2). Genes: PCO31111_04271 (A0A5E4Y2P7)
  (2S)-2-[5-amino-1-(5-phospho-beta-D-ribosyl)imidazole-4-carboxamido]succinate = 5-amino-1-(5-phospho-beta-D-ribosyl)imidazole-4-carboxamide + fumarate [RHEA:23920]
  N(6)-(1,2-dicarboxyethyl)-AMP = fumarate + AMP [RHEA:16853]
